Organism: Alistipes dispar. Proteins placed by automatic annotation (unreviewed entries).

Sub-pathway: D-ribose 5-phosphate from beta-D-ribopyranose
Step 2 of 2: ribokinase (EC 2.7.1.15). Genes: rbsK (A5CPEGH6_10800, A0A4Y1X096)
  D-ribose + ATP = D-ribose 5-phosphate + ADP + H(+) [RHEA:13697]

Pathway: D-ribose degradation (carbohydrate metabolism) in Alistipes dispar.
